Gemmobacter-aquarius (paromita98/RECONSTRUCTION-OF-GENOME-SCALE-METABOLIC-MODEL): NAD(P)/NADPH interconversion
Organism: Paragemmobacter aquarius
10 reactions and 4 genes.

1. ATP:NAD+ 2'-phosphotransferase, EC 2.7.1.23
   ATP + NAD => H+ + ADP + NADP  (cytosol)
   Genes: NZ_CP028918_1_2778850_2778098

2. ATP:NADH 2'-phosphotransferase, EC 2.7.1.86, 2.7.1.96
   ATP + NADH => H+ + ADP + NADPH  (cytosol)

3. quinone reductase, EC 1.6.5.2
   H+ + NADH + Menaquinone 7 => NAD + mql7  (cytosol)

4. NADH:ubiquinone oxidoreductase, EC 1.6.5.9
   H+ + NADH + Q => NAD + QH2  (cytosol)
   Genes: (NZ_CP028918_1_1199483_1200616 or NZ_CP028918_1_43960_45177) and NZ_CP028918_1_1203695_1204690

5. quinone reductase, EC 1.6.5.2
   H+ + NADH + 2-Demethylmenaquinone 8 => NAD + 2-Demethylmenaquinol 8  (cytosol)

6. NAD kinase (GTP), EC 2.7.1.23
   NAD + GTP => H+ + NADP + GDP  (cytosol)
   Genes: NZ_CP028918_1_2778850_2778098

7. NAD kinase (dATP), EC 2.7.1.23
   NAD + dATP => H+ + NADP + dADP  (cytosol)
   Genes: NZ_CP028918_1_2778850_2778098

8. NAD kinase (dGTP), EC 2.7.1.23
   NAD + dGTP => H+ + NADP + dGDP  (cytosol)
   Genes: NZ_CP028918_1_2778850_2778098

9. NAD kinase (dCTP), EC 2.7.1.23
   NAD + dCTP => H+ + NADP + dCDP  (cytosol)
   Genes: NZ_CP028918_1_2778850_2778098

10. NAD kinase (dTTP), EC 2.7.1.23
   NAD + TTP => H+ + NADP + dTDP  (cytosol)
   Genes: NZ_CP028918_1_2778850_2778098

Genes: NZ_CP028918_1_2778850_2778098, NZ_CP028918_1_1199483_1200616, NZ_CP028918_1_43960_45177, NZ_CP028918_1_1203695_1204690